EMBL GEMs Porphyromonas crevioricanis ATCC 55563: Valine, leucine and isoleucine degradation
Organism: Porphyromonas crevioricanis ATCC 55563
3 reactions and 1 gene.
The model file names no subsystems; reactions are grouped by the subsystem or pathway that their identifiers have in BiGG, VMH, KEGG or MetaCyc, so a group may be only a fragment of its pathway.

1. 2 Methylprop 2 enoyl CoA  2 Methylbut 2 enoyl CoA, EC 4.2.1.17
   H2O + Trans-2-Methylbut-2-enoyl-CoA <-> (S)-3-Hydroxy-2-methylbutyryl-CoA  (cytosol)
   Genes: WP_023936753.1

2. 3 hydroxyacyl CoA dehydrogenase  2 Methylacetoacetyl CoA, EC 1.1.1.35
   NAD+ + (S)-3-Hydroxy-2-methylbutyryl-CoA <-> H+ + NADH + 2-Methyl-3-acetoacetyl-CoA  (cytosol)

3. 2-Methylacetyl-CoA thiolase, EC 2.3.1.9
   CoA + 2-Methyl-3-acetoacetyl-CoA -> Acetyl-CoA + Propanoyl-CoA  (cytosol)